A KEGG organism pathway
Organism: Nocardia seriolae (Prokaryotes > Bacteria > Actinomycetota > Nocardia)
The steps and any description are KEGG's general ones. This genome's genes are matched to them by orthology.

Reaction sequence 1
1. Pyruvate + Thiamin diphosphate => 2-(alpha-Hydroxyethyl)thiamine diphosphate. Pyruvate + Thiamin diphosphate <=> 2-(alpha-Hydroxyethyl)thiamine diphosphate + CO2 (R00014, EC 1.2.4.1). Catalysed by pyruvate dehydrogenase E1 component subunit alpha: pdhA (NS506_03142), NS506_04412; pyruvate dehydrogenase E1 component subunit beta: pdhB (NS506_03141), NS506_04413; pyruvate dehydrogenase E1 component: aceE (NS506_03003).
2. 2-(alpha-Hydroxyethyl)thiamine diphosphate + Enzyme N6-(lipoyl)lysine <=> [Dihydrolipoyllysine-residue acetyltransferase] S-acetyldihydrolipoyllysine + Thiamin diphosphate (R03270, EC 1.2.4.1). Catalysed by pyruvate dehydrogenase E1 component subunit alpha: pdhA, NS506_04412; pyruvate dehydrogenase E1 component subunit beta: pdhB, NS506_04413; pyruvate dehydrogenase E1 component: aceE.
3. [Dihydrolipoyllysine-residue acetyltransferase] S-acetyldihydrolipoyllysine <=> Acetyl-CoA + Enzyme N6-(dihydrolipoyl)lysine. Acetyl-CoA + Enzyme N6-(dihydrolipoyl)lysine <=> CoA + [Dihydrolipoyllysine-residue acetyltransferase] S-acetyldihydrolipoyllysine (R02569, EC 2.3.1.12). Catalysed by pyruvate dehydrogenase E2 component (dihydrolipoyllysine-residue acetyltransferase): NS506_03140, NS506_04414, dlsT (NS506_03166).
  Alternative to steps 1-3: Pyruvate => Acetyl-CoA. Pyruvate + CoA + NAD+ <=> Acetyl-CoA + CO2 + NADH + H+ (R00209, EC 1.2.1.104). Catalysed by pyruvate dehydrogenase E1 component subunit alpha: pdhA, NS506_04412; pyruvate dehydrogenase E1 component subunit beta: pdhB, NS506_04413; pyruvate dehydrogenase E1 component: aceE; dihydrolipoyl dehydrogenase: NS506_03143, pdhD (NS506_00253); pyruvate dehydrogenase E2 component (dihydrolipoyllysine-residue acetyltransferase): NS506_03140, NS506_04414, dlsT. Alternatively: 2 Reduced ferredoxin + Acetyl-CoA + CO2 + 2 H+ <=> 2 Oxidized ferredoxin + Pyruvate + CoA (R01196, EC 1.2.7.11). Catalysed by 2-oxoglutarate/2-oxoacid ferredoxin oxidoreductase subunit alpha: korA (NS506_05539); 2-oxoglutarate/2-oxoacid ferredoxin oxidoreductase subunit beta: korB (NS506_05538).
4. Enzyme N6-(dihydrolipoyl)lysine <=> Enzyme N6-(lipoyl)lysine. Enzyme N6-(dihydrolipoyl)lysine + NAD+ <=> Enzyme N6-(lipoyl)lysine + NADH + H+ (R07618, EC 1.8.1.4). Catalysed by dihydrolipoyl dehydrogenase: NS506_03143, pdhD.

Reaction sequence 2
1. Acetyl-CoA <=> Acetyl phosphate. Acetyl-CoA + Orthophosphate <=> CoA + Acetyl phosphate (R00230, EC 2.3.1.8). Catalysed by phosphate acetyltransferase: NS506_01164.
2. Acetyl phosphate <=> Acetate. ATP + Acetate <=> ADP + Acetyl phosphate (R00315, EC 2.7.2.1). Catalysed by acetate kinase: ackA (NS506_01165).

Reaction sequence 3
1. Phosphoenolpyruvate + CO2 => Oxaloacetate. Orthophosphate + Oxaloacetate <=> H2O + Phosphoenolpyruvate + CO2 (R00345, EC 4.1.1.31). Catalysed by phosphoenolpyruvate carboxylase: NS506_05975.
2. Oxaloacetate <=> (S)-Malate. (S)-Malate + NAD+ <=> Oxaloacetate + NADH + H+ (R00342, EC 1.1.1.37). Catalysed by malate dehydrogenase: NS506_05546.

Further reactions
  Pyruvate <=> Phosphoenolpyruvate. ATP + Pyruvate + Orthophosphate <=> AMP + Phosphoenolpyruvate + Diphosphate (R00206, EC 2.7.9.1). Catalysed by pyruvate, orthophosphate dikinase: ppdK (NS506_06829).
  Pyruvate <=> Phosphoenolpyruvate. ATP + Pyruvate + H2O <=> AMP + Phosphoenolpyruvate + Orthophosphate (R00199, EC 2.7.9.2). Catalysed by pyruvate, water dikinase: ppsA (NS506_04397).
  Phosphoenolpyruvate => Pyruvate. ATP + Pyruvate <=> ADP + Phosphoenolpyruvate (R00200, EC 2.7.1.40). Catalysed by pyruvate kinase: NS506_03521, NS506_05159.
  Acetyl phosphate => Acetate. Acetyl phosphate + H2O <=> Acetate + Orthophosphate (R00317, EC 3.6.1.7). Catalysed by acylphosphatase: acyP (NS506_06496).
  Acetyl-CoA + Formate <=> Pyruvate. Acetyl-CoA + Formate <=> CoA + Pyruvate (R00212, EC 2.3.1.54). Catalysed by formate C-acetyltransferase: pflD (NS506_06894).
  Acetate <=> Acetyl adenylate. ATP + Acetate <=> Diphosphate + Acetyl adenylate (R00316, EC 6.2.1.1). Catalysed by acetyl-CoA synthetase: NS506_03408, NS506_03409, NS506_04410, acsS (NS506_00386), NS506_02708.
  Acetyl adenylate <=> Acetyl-CoA. Acetyl adenylate + CoA <=> AMP + Acetyl-CoA (R00236, EC 6.2.1.1). Catalysed by acetyl-CoA synthetase: NS506_03408, NS506_03409, NS506_04410, acsS, NS506_02708.
  Acetyl-CoA => Acetoacetyl-CoA. 2 Acetyl-CoA <=> CoA + Acetoacetyl-CoA (R00238, EC 2.3.1.9). Catalysed by acetyl-CoA C-acetyltransferase: NS506_04035, NS506_04048, NS506_04050, NS506_05491, NS506_05493, NS506_01281, paaJ (NS506_01299), NS506_01302, NS506_00918, NS506_01055, NS506_07177, NS506_01756.
  Acetyl-CoA => (S)-Malate. (S)-Malate + CoA <=> Acetyl-CoA + H2O + Glyoxylate (R00472, EC 2.3.3.9). Catalysed by malate synthase: aceB (NS506_05267).
  (S)-Malate <=> Pyruvate. (S)-Malate + NAD+ <=> Pyruvate + CO2 + NADH + H+ (R00214, EC 1.1.1.38). Catalysed by malate dehydrogenase (oxaloacetate-decarboxylating): sfcA (NS506_01954).
  Pyruvate => Oxaloacetate. ATP + Pyruvate + HCO3- <=> ADP + Orthophosphate + Oxaloacetate (R00344, EC 6.4.1.1). Catalysed by pyruvate carboxylase: NS506_06510.
  Acetyl-CoA => Malonyl-CoA. ATP + Acetyl-CoA + HCO3- <=> ADP + Orthophosphate + Malonyl-CoA (R00742, EC 6.4.1.2). Catalysed by acetyl-CoA carboxylase biotin carboxyl carrier protein: NS506_02122; acetyl-CoA/propionyl-CoA/long-chain acyl-CoA carboxylase, biotin carboxylase, biotin carboxyl carrier protein: NS506_07298; acetyl-CoA/propionyl-CoA carboxylase carboxyl transferase subunit: NS506_02998.
  Acetyl-CoA => alpha-Isopropylmalate. alpha-Isopropylmalate + CoA <=> Acetyl-CoA + 3-Methyl-2-oxobutanoic acid + H2O (R01213, EC 2.3.3.13). Catalysed by 2-isopropylmalate synthase: NS506_05686, leuA (NS506_00941).
  (R)-Lactate => Pyruvate. (R)-Lactate + 2 Ferricytochrome c <=> Pyruvate + 2 Ferrocytochrome c + 2 H+ (R00197, EC 1.1.2.4). Catalysed by D-lactate dehydrogenase (cytochrome): NS506_04898.
  Phosphoenolpyruvate => Pyruvate. Nucleoside triphosphate + Pyruvate <=> NDP + Phosphoenolpyruvate (R02320, EC 2.7.1.40). Catalysed by pyruvate kinase: NS506_03521, NS506_05159.
  Oxaloacetate <=> Phosphoenolpyruvate. GTP + Oxaloacetate <=> GDP + Phosphoenolpyruvate + CO2 (R00431, EC 4.1.1.32). Catalysed by phosphoenolpyruvate carboxykinase (GTP): NS506_03876, pckA (NS506_01039).
  Oxaloacetate <=> Phosphoenolpyruvate. ITP + Oxaloacetate <=> IDP + Phosphoenolpyruvate + CO2 (R00726, EC 4.1.1.32). Catalysed by phosphoenolpyruvate carboxykinase (GTP): NS506_03876, pckA.
  (S)-Malate <=> Fumarate. (S)-Malate <=> Fumarate + H2O (R01082, EC 4.2.1.2). Catalysed by fumarate hydratase, class I: fumA (NS506_05165); fumarate hydratase, class II: aspA (NS506_01841).
  (S)-Malate <=> Oxaloacetate. (S)-Malate + FAD <=> Oxaloacetate + FADH2 (R01257, EC 1.1.5.4). Catalysed by malate dehydrogenase (quinone): NS506_04900, NS506_00033, NS506_06358.
  (S)-Lactate => Acetate. (S)-Lactate + Oxygen <=> Acetate + CO2 + H2O (R00319, EC 1.13.12.4). Catalysed by lactate 2-monooxygenase: NS506_00840, NS506_04199.
  Ethanol <=> Acetaldehyde. Ethanol + NADP+ <=> Acetaldehyde + NADPH + H+ (R00746, EC 1.1.1.2). Catalysed by alcohol dehydrogenase (NADP+): yahK (NS506_00203).
  Acetaldehyde <=> Acetyl-CoA. Acetaldehyde + CoA + NAD+ <=> Acetyl-CoA + NADH + H+ (R00228, EC 1.2.1.10). Catalysed by acetaldehyde dehydrogenase: mhpF (NS506_01253).
  Acetaldehyde <=> Acetate. Acetaldehyde + NAD+ + H2O <=> Acetate + NADH + H+ (R00710, EC 1.2.1.3). Catalysed by aldehyde dehydrogenase (NAD+): NS506_00422, NS506_01040.
  Acetaldehyde <=> Acetate. Acetaldehyde + NADP+ + H2O <=> Acetate + NADPH + H+ (R00711, EC 1.2.1.-). Catalysed by aldehyde dehydrogenase: aldB (NS506_02347), NS506_04607.
  Ethanol <=> Acetaldehyde. Ethanol + NAD+ <=> Acetaldehyde + NADH + H+ (R00754, EC 1.1.1.1). Catalysed by alcohol dehydrogenase, propanol-preferring: NS506_05404, NS506_01729.
  (R)-S-Lactoylglutathione <=> Methylglyoxal. (R)-S-Lactoylglutathione <=> Glutathione + Methylglyoxal (R02530, EC 4.4.1.5). Catalysed by lactoylglutathione lyase: NS506_06111.

This pathway is Pyruvate metabolism - Nocardia seriolae.
KEGG pathway nsr00620
Class: Metabolism > Carbohydrate metabolism

Modules complete in this genome
  Phosphate acetyltransferase-acetate kinase pathway, acetyl-CoA => acetate (M00579)
  CAM (Crassulacean acid metabolism), dark (M00168)
  Pyruvate oxidation, pyruvate => acetyl-CoA (M00307)
